# Protein biosynthesis > ribosome biogenesis > rRNA biosynthesis > post-transcriptional rRNA modification > methylation > C/D small nucleolar ribonucleoprotein (snoRNP) rRNA methylation complex

Organism: Actinidia chinensis
Source: MapMan bin assignment (PLAZA 5.0)

Protein biosynthesis > ribosome biogenesis > rRNA biosynthesis > post-transcriptional rRNA modification > methylation > C/D small nucleolar ribonucleoprotein (snoRNP) rRNA methylation complex > methyltransferase component Nop1/fibrillarin (1):
- Actinidia34144

Protein biosynthesis > ribosome biogenesis > rRNA biosynthesis > post-transcriptional rRNA modification > methylation > C/D small nucleolar ribonucleoprotein (snoRNP) rRNA methylation complex > snoRNP scaffold component Nop56 (1):
- Actinidia15831

Protein biosynthesis > ribosome biogenesis > rRNA biosynthesis > post-transcriptional rRNA modification > methylation > C/D small nucleolar ribonucleoprotein (snoRNP) rRNA methylation complex > snoRNP scaffold component Nop58 (2):
- Actinidia33829
- Actinidia05751

Protein biosynthesis > ribosome biogenesis > rRNA biosynthesis > post-transcriptional rRNA modification > methylation > C/D small nucleolar ribonucleoprotein (snoRNP) rRNA methylation complex > component Snu13 (5):
- Actinidia07428
- Actinidia13164
- Actinidia21993
- Actinidia26394
- Actinidia40466

Identifier: 17.1.1.2.1.5
Parent bin: Protein biosynthesis > ribosome biogenesis > rRNA biosynthesis > post-transcriptional rRNA modification > methylation
Child terms with annotated genes: Protein biosynthesis > ribosome biogenesis > rRNA biosynthesis > post-transcriptional rRNA modification > methylation > C/D small nucleolar ribonucleoprotein (snoRNP) rRNA methylation complex > methyltransferase component Nop1/fibrillarin (1); Protein biosynthesis > ribosome biogenesis > rRNA biosynthesis > post-transcriptional rRNA modification > methylation > C/D small nucleolar ribonucleoprotein (snoRNP) rRNA methylation complex > snoRNP scaffold component Nop56 (1); Protein biosynthesis > ribosome biogenesis > rRNA biosynthesis > post-transcriptional rRNA modification > methylation > C/D small nucleolar ribonucleoprotein (snoRNP) rRNA methylation complex > snoRNP scaffold component Nop58 (2); Protein biosynthesis > ribosome biogenesis > rRNA biosynthesis > post-transcriptional rRNA modification > methylation > C/D small nucleolar ribonucleoprotein (snoRNP) rRNA methylation complex > component Snu13 (5)
